# Kalax.1013s0005 targets (part 1 of 2)

Organism: Kalanchoe marnieriana
Source: PlantRegMap
Method: promoter scan with the factor's binding motif, no further support

Genes with the motif in their promoter (3236):
Kalax.0001s0003, Kalax.0001s0035, Kalax.0001s0037, Kalax.0001s0044, Kalax.0001s0051, Kalax.0001s0057, Kalax.0001s0060, Kalax.0001s0078, Kalax.0001s0092, Kalax.0001s0094, Kalax.0001s0104, Kalax.0001s0134, Kalax.0001s0144, Kalax.0001s0171, Kalax.0001s0207, Kalax.0001s0211, Kalax.0001s0224, Kalax.0001s0236, Kalax.0001s0239, Kalax.0001s0257, Kalax.0001s0267, Kalax.0002s0017, Kalax.0002s0023, Kalax.0002s0026, Kalax.0002s0036,
Kalax.0002s0060, Kalax.0002s0069, Kalax.0002s0075, Kalax.0002s0088, Kalax.0002s0089, Kalax.0002s0113, Kalax.0002s0114, Kalax.0002s0130, Kalax.0002s0135, Kalax.0002s0166, Kalax.0002s0183, Kalax.0002s0203, Kalax.0002s0227, Kalax.0002s0233, Kalax.0002s0237, Kalax.0002s0251, Kalax.0002s0264, Kalax.0002s0273, Kalax.0002s0293, Kalax.0002s0307, Kalax.0002s0314, Kalax.0002s0315, Kalax.0002s0327, Kalax.0002s0334, Kalax.0003s0003,
Kalax.0003s0006, Kalax.0003s0007, Kalax.0003s0027, Kalax.0003s0053, Kalax.0003s0069, Kalax.0003s0091, Kalax.0003s0093, Kalax.0003s0116, Kalax.0003s0137, Kalax.0003s0152, Kalax.0003s0200, Kalax.0003s0206, Kalax.0003s0213, Kalax.0003s0227, Kalax.0003s0230, Kalax.0003s0231, Kalax.0003s0239, Kalax.0003s0256, Kalax.0003s0261, Kalax.0003s0269, Kalax.0003s0298, Kalax.0004s0025, Kalax.0004s0069, Kalax.0004s0072, Kalax.0004s0086,
Kalax.0004s0089, Kalax.0004s0113, Kalax.0004s0115, Kalax.0004s0118, Kalax.0004s0126, Kalax.0004s0129, Kalax.0004s0141, Kalax.0004s0143, Kalax.0004s0156, Kalax.0004s0159, Kalax.0004s0242, Kalax.0004s0256, Kalax.0004s0268, Kalax.0004s0282, Kalax.0004s0286, Kalax.0004s0287, Kalax.0004s0313, Kalax.0005s0002, Kalax.0005s0016, Kalax.0005s0030, Kalax.0005s0141, Kalax.0005s0143, Kalax.0005s0162, Kalax.0005s0176, Kalax.0005s0231,
Kalax.0005s0232, Kalax.0005s0243, Kalax.0005s0257, Kalax.0005s0260, Kalax.0005s0269, Kalax.0005s0284, Kalax.0005s0303, Kalax.0006s0007, Kalax.0006s0031, Kalax.0006s0041, Kalax.0006s0058, Kalax.0006s0082, Kalax.0006s0095, Kalax.0006s0112, Kalax.0006s0129, Kalax.0006s0141, Kalax.0006s0148, Kalax.0006s0149, Kalax.0006s0150, Kalax.0006s0155, Kalax.0006s0165, Kalax.0006s0213, Kalax.0006s0215, Kalax.0006s0222, Kalax.0006s0223,
Kalax.0006s0229, Kalax.0006s0232, Kalax.0006s0242, Kalax.0006s0262, Kalax.0006s0265, Kalax.0006s0269, Kalax.0006s0278, Kalax.0007s0005, Kalax.0007s0008, Kalax.0007s0029, Kalax.0007s0115, Kalax.0007s0117, Kalax.0007s0129, Kalax.0007s0136, Kalax.0007s0137, Kalax.0007s0181, Kalax.0007s0185, Kalax.0007s0213, Kalax.0007s0216, Kalax.0007s0225, Kalax.0008s0012, Kalax.0008s0027, Kalax.0008s0042, Kalax.0008s0073, Kalax.0008s0082,
Kalax.0008s0087, Kalax.0008s0124, Kalax.0008s0143, Kalax.0008s0159, Kalax.0008s0160, Kalax.0008s0175, Kalax.0008s0176, Kalax.0008s0185, Kalax.0008s0189, Kalax.0008s0194, Kalax.0008s0195, Kalax.0008s0196, Kalax.0008s0200, Kalax.0008s0207, Kalax.0008s0222, Kalax.0009s0005, Kalax.0009s0031, Kalax.0009s0050, Kalax.0009s0076, Kalax.0009s0105, Kalax.0009s0128, Kalax.0009s0138, Kalax.0009s0150, Kalax.0009s0199, Kalax.0009s0212,
Kalax.0009s0221, Kalax.0009s0282, Kalax.0009s0283, Kalax.0010s0011, Kalax.0010s0027, Kalax.0010s0081, Kalax.0010s0091, Kalax.0010s0108, Kalax.0010s0118, Kalax.0010s0119, Kalax.0010s0136, Kalax.0010s0137, Kalax.0010s0143, Kalax.0010s0164, Kalax.0010s0181, Kalax.0010s0194, Kalax.0010s0201, Kalax.0010s0224, Kalax.0010s0230, Kalax.0010s0243, Kalax.0010s0254, Kalax.0010s0255, Kalax.0010s0256, Kalax.0010s0278, Kalax.0011s0013,
Kalax.0011s0028, Kalax.0011s0039, Kalax.0011s0052, Kalax.0011s0060, Kalax.0011s0064, Kalax.0011s0066, Kalax.0011s0067, Kalax.0011s0076, Kalax.0011s0106, Kalax.0011s0108, Kalax.0011s0117, Kalax.0011s0119, Kalax.0011s0189, Kalax.0011s0192, Kalax.0011s0207, Kalax.0012s0003, Kalax.0012s0020, Kalax.0012s0035, Kalax.0012s0044, Kalax.0012s0055, Kalax.0012s0065, Kalax.0012s0099, Kalax.0012s0171, Kalax.0012s0193, Kalax.0012s0218,
Kalax.0012s0223, Kalax.0012s0224, Kalax.0012s0225, Kalax.0012s0226, Kalax.0012s0256, Kalax.0013s0021, Kalax.0013s0023, Kalax.0013s0024, Kalax.0013s0033, Kalax.0013s0034, Kalax.0013s0036, Kalax.0013s0059, Kalax.0013s0086, Kalax.0013s0087, Kalax.0013s0092, Kalax.0013s0101, Kalax.0013s0105, Kalax.0013s0108, Kalax.0013s0123, Kalax.0013s0124, Kalax.0013s0134, Kalax.0013s0138, Kalax.0013s0140, Kalax.0013s0153, Kalax.0013s0168,
Kalax.0013s0201, Kalax.0013s0220, Kalax.0013s0241, Kalax.0013s0247, Kalax.0013s0274, Kalax.0014s0032, Kalax.0014s0033, Kalax.0014s0039, Kalax.0014s0088, Kalax.0014s0090, Kalax.0014s0097, Kalax.0014s0103, Kalax.0014s0106, Kalax.0014s0107, Kalax.0014s0119, Kalax.0014s0120, Kalax.0014s0124, Kalax.0014s0128, Kalax.0014s0145, Kalax.0014s0146, Kalax.0014s0148, Kalax.0014s0150, Kalax.0014s0157, Kalax.0014s0158, Kalax.0014s0168,
Kalax.0014s0179, Kalax.0015s0002, Kalax.0015s0010, Kalax.0015s0011, Kalax.0015s0021, Kalax.0015s0027, Kalax.0015s0050, Kalax.0015s0071, Kalax.0015s0077, Kalax.0015s0105, Kalax.0015s0107, Kalax.0015s0113, Kalax.0015s0117, Kalax.0015s0120, Kalax.0015s0125, Kalax.0015s0129, Kalax.0015s0130, Kalax.0015s0139, Kalax.0015s0157, Kalax.0015s0158, Kalax.0015s0170, Kalax.0015s0171, Kalax.0015s0182, Kalax.0016s0011, Kalax.0016s0063,
Kalax.0016s0076, Kalax.0016s0096, Kalax.0016s0106, Kalax.0016s0120, Kalax.0016s0138, Kalax.0016s0167, Kalax.0016s0168, Kalax.0016s0180, Kalax.0016s0192, Kalax.0016s0199, Kalax.0016s0215, Kalax.0016s0219, Kalax.0016s0225, Kalax.0016s0232, Kalax.0016s0233, Kalax.0016s0251, Kalax.0017s0036, Kalax.0017s0043, Kalax.0017s0049, Kalax.0017s0092, Kalax.0017s0105, Kalax.0017s0110, Kalax.0017s0146, Kalax.0017s0147, Kalax.0017s0149,
Kalax.0017s0152, Kalax.0017s0154, Kalax.0017s0162, Kalax.0017s0165, Kalax.0017s0180, Kalax.0017s0191, Kalax.0017s0201, Kalax.0017s0220, Kalax.0017s0226, Kalax.0018s0004, Kalax.0018s0013, Kalax.0018s0014, Kalax.0018s0018, Kalax.0018s0060, Kalax.0018s0061, Kalax.0018s0085, Kalax.0018s0091, Kalax.0018s0098, Kalax.0018s0103, Kalax.0018s0117, Kalax.0018s0141, Kalax.0018s0143, Kalax.0018s0146, Kalax.0018s0159, Kalax.0018s0190,
Kalax.0019s0006, Kalax.0019s0019, Kalax.0019s0029, Kalax.0019s0033, Kalax.0019s0048, Kalax.0019s0051, Kalax.0019s0057, Kalax.0019s0058, Kalax.0019s0063, Kalax.0019s0064, Kalax.0019s0065, Kalax.0019s0071, Kalax.0019s0073, Kalax.0019s0104, Kalax.0019s0106, Kalax.0019s0110, Kalax.0019s0113, Kalax.0019s0114, Kalax.0019s0130, Kalax.0019s0145, Kalax.0019s0170, Kalax.0020s0045, Kalax.0020s0046, Kalax.0020s0047, Kalax.0020s0051,
Kalax.0020s0052, Kalax.0020s0070, Kalax.0020s0088, Kalax.0020s0109, Kalax.0020s0113, Kalax.0020s0119, Kalax.0020s0160, Kalax.0020s0177, Kalax.0020s0178, Kalax.0020s0203, Kalax.0021s0032, Kalax.0021s0053, Kalax.0021s0056, Kalax.0021s0100, Kalax.0021s0114, Kalax.0021s0120, Kalax.0021s0130, Kalax.0022s0006, Kalax.0022s0008, Kalax.0022s0037, Kalax.0022s0054, Kalax.0022s0056, Kalax.0022s0057, Kalax.0022s0079, Kalax.0022s0085,
Kalax.0022s0101, Kalax.0022s0110, Kalax.0022s0121, Kalax.0022s0142, Kalax.0022s0164, Kalax.0022s0165, Kalax.0022s0172, Kalax.0022s0179, Kalax.0022s0184, Kalax.0022s0199, Kalax.0022s0203, Kalax.0023s0009, Kalax.0023s0034, Kalax.0023s0039, Kalax.0023s0050, Kalax.0023s0059, Kalax.0023s0095, Kalax.0023s0104, Kalax.0023s0136, Kalax.0023s0144, Kalax.0023s0154, Kalax.0024s0014, Kalax.0024s0033, Kalax.0024s0046, Kalax.0024s0054,
Kalax.0024s0066, Kalax.0024s0095, Kalax.0024s0124, Kalax.0024s0133, Kalax.0024s0134, Kalax.0024s0149, Kalax.0024s0153, Kalax.0024s0160, Kalax.0024s0170, Kalax.0024s0184, Kalax.0025s0013, Kalax.0025s0021, Kalax.0025s0084, Kalax.0025s0085, Kalax.0025s0094, Kalax.0025s0099, Kalax.0026s0015, Kalax.0026s0023, Kalax.0026s0031, Kalax.0026s0039, Kalax.0026s0056, Kalax.0026s0069, Kalax.0026s0108, Kalax.0026s0118, Kalax.0026s0140,
Kalax.0026s0169, Kalax.0026s0185, Kalax.0026s0191, Kalax.0026s0197, Kalax.0027s0011, Kalax.0027s0014, Kalax.0027s0018, Kalax.0027s0021, Kalax.0027s0036, Kalax.0027s0062, Kalax.0027s0079, Kalax.0027s0129, Kalax.0027s0131, Kalax.0028s0002, Kalax.0028s0029, Kalax.0028s0060, Kalax.0028s0061, Kalax.0028s0073, Kalax.0028s0081, Kalax.0028s0085, Kalax.0028s0102, Kalax.0028s0109, Kalax.0028s0151, Kalax.0028s0152, Kalax.0028s0174,
Kalax.0028s0181, Kalax.0028s0190, Kalax.0029s0012, Kalax.0029s0036, Kalax.0029s0039, Kalax.0029s0044, Kalax.0029s0057, Kalax.0029s0064, Kalax.0029s0066, Kalax.0029s0067, Kalax.0029s0087, Kalax.0029s0106, Kalax.0029s0157, Kalax.0030s0017, Kalax.0030s0024, Kalax.0030s0036, Kalax.0030s0049, Kalax.0030s0105, Kalax.0030s0118, Kalax.0030s0122, Kalax.0030s0136, Kalax.0030s0140, Kalax.0030s0147, Kalax.0030s0148, Kalax.0030s0149,
Kalax.0030s0150, Kalax.0031s0002, Kalax.0031s0029, Kalax.0031s0033, Kalax.0031s0036, Kalax.0031s0056, Kalax.0031s0101, Kalax.0031s0120, Kalax.0032s0002, Kalax.0032s0036, Kalax.0032s0043, Kalax.0032s0066, Kalax.0032s0068, Kalax.0032s0081, Kalax.0032s0089, Kalax.0032s0092, Kalax.0032s0095, Kalax.0032s0103, Kalax.0032s0119, Kalax.0032s0126, Kalax.0032s0127, Kalax.0032s0130, Kalax.0032s0141, Kalax.0032s0145, Kalax.0032s0151,
Kalax.0032s0152, Kalax.0033s0051, Kalax.0033s0055, Kalax.0033s0068, Kalax.0033s0080, Kalax.0033s0112, Kalax.0033s0142, Kalax.0033s0152, Kalax.0033s0153, Kalax.0033s0158, Kalax.0034s0009, Kalax.0034s0015, Kalax.0034s0036, Kalax.0034s0041, Kalax.0034s0049, Kalax.0034s0061, Kalax.0034s0062, Kalax.0034s0070, Kalax.0034s0074, Kalax.0034s0083, Kalax.0034s0084, Kalax.0034s0095, Kalax.0034s0129, Kalax.0034s0158, Kalax.0034s0170,
Kalax.0034s0171, Kalax.0034s0173, Kalax.0034s0182, Kalax.0034s0184, Kalax.0035s0032, Kalax.0035s0039, Kalax.0035s0042, Kalax.0035s0044, Kalax.0035s0048, Kalax.0035s0062, Kalax.0035s0073, Kalax.0035s0102, Kalax.0035s0109, Kalax.0035s0111, Kalax.0035s0120, Kalax.0036s0014, Kalax.0036s0017, Kalax.0036s0022, Kalax.0036s0040, Kalax.0036s0052, Kalax.0036s0070, Kalax.0036s0084, Kalax.0036s0096, Kalax.0036s0099, Kalax.0036s0103,
Kalax.0036s0112, Kalax.0036s0129, Kalax.0036s0131, Kalax.0036s0147, Kalax.0036s0153, Kalax.0036s0164, Kalax.0036s0166, Kalax.0037s0018, Kalax.0037s0037, Kalax.0037s0077, Kalax.0037s0083, Kalax.0037s0095, Kalax.0037s0106, Kalax.0037s0115, Kalax.0037s0133, Kalax.0037s0136, Kalax.0037s0156, Kalax.0038s0018, Kalax.0038s0019, Kalax.0038s0033, Kalax.0038s0035, Kalax.0038s0038, Kalax.0038s0052, Kalax.0038s0079, Kalax.0038s0088,
Kalax.0038s0089, Kalax.0038s0094, Kalax.0038s0098, Kalax.0038s0099, Kalax.0038s0102, Kalax.0038s0103, Kalax.0038s0104, Kalax.0038s0107, Kalax.0038s0118, Kalax.0038s0165, Kalax.0038s0175, Kalax.0039s0021, Kalax.0039s0033, Kalax.0039s0034, Kalax.0039s0047, Kalax.0039s0075, Kalax.0039s0078, Kalax.0039s0079, Kalax.0039s0093, Kalax.0040s0008, Kalax.0040s0012, Kalax.0040s0025, Kalax.0040s0046, Kalax.0040s0053, Kalax.0040s0067,
Kalax.0040s0075, Kalax.0040s0110, Kalax.0040s0120, Kalax.0041s0008, Kalax.0041s0010, Kalax.0041s0015, Kalax.0041s0022, Kalax.0041s0025, Kalax.0041s0028, Kalax.0041s0061, Kalax.0041s0068, Kalax.0041s0075, Kalax.0041s0076, Kalax.0041s0093, Kalax.0041s0141, Kalax.0042s0048, Kalax.0042s0055, Kalax.0042s0100, Kalax.0042s0102, Kalax.0042s0106, Kalax.0042s0107, Kalax.0042s0126, Kalax.0042s0127, Kalax.0042s0149, Kalax.0042s0154,
Kalax.0042s0155, Kalax.0043s0004, Kalax.0043s0005, Kalax.0043s0024, Kalax.0043s0031, Kalax.0043s0038, Kalax.0043s0041, Kalax.0043s0043, Kalax.0043s0093, Kalax.0043s0102, Kalax.0044s0009, Kalax.0044s0025, Kalax.0044s0031, Kalax.0044s0035, Kalax.0044s0041, Kalax.0044s0050, Kalax.0044s0056, Kalax.0044s0062, Kalax.0044s0076, Kalax.0044s0082, Kalax.0044s0104, Kalax.0044s0116, Kalax.0044s0143, Kalax.0044s0145, Kalax.0044s0159,
Kalax.0045s0014, Kalax.0045s0019, Kalax.0045s0020, Kalax.0045s0039, Kalax.0045s0064, Kalax.0045s0080, Kalax.0045s0097, Kalax.0045s0109, Kalax.0045s0128, Kalax.0045s0150, Kalax.0046s0008, Kalax.0046s0018, Kalax.0046s0039, Kalax.0046s0068, Kalax.0046s0094, Kalax.0047s0015, Kalax.0047s0040, Kalax.0047s0093, Kalax.0048s0003, Kalax.0048s0026, Kalax.0048s0038, Kalax.0048s0049, Kalax.0048s0059, Kalax.0048s0060, Kalax.0048s0099,
Kalax.0048s0100, Kalax.0048s0113, Kalax.0049s0008, Kalax.0049s0106, Kalax.0049s0107, Kalax.0049s0116, Kalax.0049s0138, Kalax.0049s0139, Kalax.0049s0148, Kalax.0050s0041, Kalax.0050s0053, Kalax.0050s0072, Kalax.0050s0094, Kalax.0050s0099, Kalax.0050s0108, Kalax.0050s0114, Kalax.0050s0115, Kalax.0050s0118, Kalax.0051s0039, Kalax.0051s0050, Kalax.0051s0088, Kalax.0051s0111, Kalax.0051s0125, Kalax.0052s0014, Kalax.0052s0028,
Kalax.0052s0044, Kalax.0052s0056, Kalax.0052s0057, Kalax.0052s0058, Kalax.0052s0064, Kalax.0052s0066, Kalax.0052s0121, Kalax.0052s0124, Kalax.0053s0019, Kalax.0053s0027, Kalax.0053s0039, Kalax.0053s0054, Kalax.0053s0085, Kalax.0053s0095, Kalax.0053s0101, Kalax.0053s0105, Kalax.0053s0109, Kalax.0053s0118, Kalax.0053s0120, Kalax.0053s0127, Kalax.0054s0005, Kalax.0054s0019, Kalax.0054s0025, Kalax.0054s0027, Kalax.0054s0030,
Kalax.0054s0092, Kalax.0054s0096, Kalax.0054s0099, Kalax.0054s0107, Kalax.0054s0122, Kalax.0055s0008, Kalax.0055s0018, Kalax.0055s0062, Kalax.0055s0084, Kalax.0055s0107, Kalax.0055s0134, Kalax.0056s0029, Kalax.0056s0038, Kalax.0056s0044, Kalax.0056s0068, Kalax.0056s0079, Kalax.0056s0096, Kalax.0056s0099, Kalax.0056s0105, Kalax.0056s0124, Kalax.0056s0126, Kalax.0056s0127, Kalax.0057s0001, Kalax.0057s0025, Kalax.0057s0045,
Kalax.0057s0047, Kalax.0057s0050, Kalax.0057s0062, Kalax.0057s0069, Kalax.0057s0072, Kalax.0057s0090, Kalax.0057s0091, Kalax.0057s0116, Kalax.0057s0157, Kalax.0058s0009, Kalax.0058s0012, Kalax.0058s0025, Kalax.0058s0030, Kalax.0058s0044, Kalax.0058s0045, Kalax.0058s0063, Kalax.0058s0089, Kalax.0058s0091, Kalax.0058s0097, Kalax.0058s0112, Kalax.0059s0065, Kalax.0060s0010, Kalax.0060s0011, Kalax.0060s0021, Kalax.0060s0060,
Kalax.0060s0066, Kalax.0060s0087, Kalax.0060s0100, Kalax.0060s0102, Kalax.0060s0104, Kalax.0060s0127, Kalax.0060s0131, Kalax.0060s0134, Kalax.0060s0138, Kalax.0060s0142, Kalax.0060s0148, Kalax.0061s0003, Kalax.0061s0005, Kalax.0061s0074, Kalax.0061s0078, Kalax.0061s0102, Kalax.0061s0112, Kalax.0061s0131, Kalax.0061s0145, Kalax.0061s0146, Kalax.0061s0148, Kalax.0062s0013, Kalax.0062s0042, Kalax.0062s0046, Kalax.0062s0053,
Kalax.0062s0065, Kalax.0062s0103, Kalax.0063s0002, Kalax.0063s0014, Kalax.0063s0021, Kalax.0063s0027, Kalax.0063s0068, Kalax.0063s0083, Kalax.0063s0087, Kalax.0063s0093, Kalax.0063s0100, Kalax.0063s0123, Kalax.0063s0126, Kalax.0063s0129, Kalax.0063s0139, Kalax.0064s0019, Kalax.0064s0025, Kalax.0064s0036, Kalax.0064s0061, Kalax.0064s0081, Kalax.0064s0082, Kalax.0065s0016, Kalax.0065s0026, Kalax.0065s0032, Kalax.0065s0039,
Kalax.0065s0065, Kalax.0065s0074, Kalax.0065s0096, Kalax.0065s0108, Kalax.0066s0004, Kalax.0066s0009, Kalax.0066s0040, Kalax.0066s0043, Kalax.0066s0071, Kalax.0066s0090, Kalax.0066s0097, Kalax.0067s0017, Kalax.0067s0033, Kalax.0067s0049, Kalax.0067s0068, Kalax.0067s0091, Kalax.0067s0117, Kalax.0067s0127, Kalax.0068s0029, Kalax.0068s0048, Kalax.0068s0062, Kalax.0068s0097, Kalax.0069s0055, Kalax.0070s0016, Kalax.0070s0028,
Kalax.0070s0029, Kalax.0070s0030, Kalax.0070s0033, Kalax.0070s0037, Kalax.0071s0047, Kalax.0071s0049, Kalax.0071s0063, Kalax.0072s0033, Kalax.0072s0042, Kalax.0072s0043, Kalax.0072s0054, Kalax.0072s0074, Kalax.0072s0075, Kalax.0072s0097, Kalax.0072s0098, Kalax.0073s0006, Kalax.0073s0040, Kalax.0073s0044, Kalax.0073s0069, Kalax.0073s0084, Kalax.0073s0085, Kalax.0073s0090, Kalax.0073s0094, Kalax.0073s0095, Kalax.0074s0029,
Kalax.0074s0049, Kalax.0075s0008, Kalax.0075s0018, Kalax.0075s0034, Kalax.0075s0036, Kalax.0075s0045, Kalax.0075s0051, Kalax.0075s0052, Kalax.0075s0055, Kalax.0075s0056, Kalax.0075s0057, Kalax.0076s0008, Kalax.0076s0040, Kalax.0076s0043, Kalax.0076s0081, Kalax.0077s0017, Kalax.0077s0057, Kalax.0077s0068, Kalax.0077s0069, Kalax.0077s0084, Kalax.0078s0043, Kalax.0078s0077, Kalax.0078s0088, Kalax.0078s0089, Kalax.0078s0092,
Kalax.0079s0049, Kalax.0079s0050, Kalax.0079s0062, Kalax.0080s0004, Kalax.0080s0005, Kalax.0080s0048, Kalax.0080s0052, Kalax.0080s0055, Kalax.0081s0007, Kalax.0081s0008, Kalax.0081s0064, Kalax.0081s0111, Kalax.0082s0007, Kalax.0082s0019, Kalax.0082s0021, Kalax.0082s0028, Kalax.0082s0029, Kalax.0082s0099, Kalax.0083s0023, Kalax.0083s0054, Kalax.0084s0029, Kalax.0084s0037, Kalax.0084s0054, Kalax.0084s0058, Kalax.0084s0097,
Kalax.0085s0034, Kalax.0085s0041, Kalax.0085s0065, Kalax.0085s0079, Kalax.0085s0095, Kalax.0085s0106, Kalax.0085s0118, Kalax.0085s0119, Kalax.0086s0019, Kalax.0086s0035, Kalax.0086s0036, Kalax.0086s0055, Kalax.0086s0076, Kalax.0086s0083, Kalax.0086s0097, Kalax.0087s0002, Kalax.0087s0005, Kalax.0087s0016, Kalax.0087s0017, Kalax.0087s0024, Kalax.0087s0036, Kalax.0087s0067, Kalax.0087s0081, Kalax.0087s0083, Kalax.0087s0085,
Kalax.0088s0030, Kalax.0088s0032, Kalax.0088s0043, Kalax.0088s0064, Kalax.0088s0066, Kalax.0088s0077, Kalax.0088s0079, Kalax.0088s0094, Kalax.0089s0017, Kalax.0089s0021, Kalax.0089s0045, Kalax.0089s0052, Kalax.0089s0053, Kalax.0089s0064, Kalax.0089s0072, Kalax.0090s0005, Kalax.0090s0009, Kalax.0090s0031, Kalax.0090s0048, Kalax.0090s0061, Kalax.0090s0070, Kalax.0090s0077, Kalax.0091s0002, Kalax.0091s0009, Kalax.0091s0018,
Kalax.0091s0031, Kalax.0091s0034, Kalax.0091s0040, Kalax.0091s0048, Kalax.0091s0096, Kalax.0091s0100, Kalax.0091s0109, Kalax.0091s0116, Kalax.0092s0003, Kalax.0092s0021, Kalax.0092s0031, Kalax.0092s0095, Kalax.0092s0108, Kalax.0093s0026, Kalax.0093s0034, Kalax.0093s0038, Kalax.0093s0051, Kalax.0093s0055, Kalax.0093s0056, Kalax.0093s0092, Kalax.0094s0011, Kalax.0094s0016, Kalax.0094s0017, Kalax.0094s0020, Kalax.0094s0021,
Kalax.0094s0022, Kalax.0095s0004, Kalax.0095s0081, Kalax.0095s0088, Kalax.0095s0091, Kalax.0096s0017, Kalax.0096s0032, Kalax.0096s0063, Kalax.0096s0068, Kalax.0096s0078, Kalax.0096s0079, Kalax.0096s0084, Kalax.0097s0013, Kalax.0097s0028, Kalax.0097s0029, Kalax.0097s0074, Kalax.0097s0076, Kalax.0097s0077, Kalax.0097s0093, Kalax.0097s0104, Kalax.0098s0002, Kalax.0098s0012, Kalax.0098s0015, Kalax.0098s0033, Kalax.0098s0035,
Kalax.0098s0063, Kalax.0098s0064, Kalax.0099s0007, Kalax.0099s0076, Kalax.0099s0083, Kalax.0100s0011, Kalax.0100s0034, Kalax.0100s0040, Kalax.0100s0097, Kalax.0100s0100, Kalax.0100s0103, Kalax.0101s0037, Kalax.0101s0045, Kalax.0102s0002, Kalax.0102s0011, Kalax.0102s0019, Kalax.0102s0022, Kalax.0102s0025, Kalax.0102s0026, Kalax.0102s0027, Kalax.0102s0043, Kalax.0102s0046, Kalax.0102s0055, Kalax.0102s0065, Kalax.0102s0067,
Kalax.0102s0077, Kalax.0102s0083, Kalax.0102s0085, Kalax.0103s0034, Kalax.0103s0035, Kalax.0103s0061, Kalax.0103s0077, Kalax.0103s0078, Kalax.0104s0021, Kalax.0104s0038, Kalax.0104s0049, Kalax.0104s0063, Kalax.0104s0072, Kalax.0105s0005, Kalax.0105s0013, Kalax.0105s0027, Kalax.0105s0044, Kalax.0105s0045, Kalax.0105s0066, Kalax.0105s0070, Kalax.0105s0078, Kalax.0105s0079, Kalax.0105s0080, Kalax.0106s0013, Kalax.0106s0034,
Kalax.0106s0074, Kalax.0107s0027, Kalax.0107s0047, Kalax.0107s0048, Kalax.0108s0009, Kalax.0108s0010, Kalax.0108s0020, Kalax.0108s0051, Kalax.0108s0068, Kalax.0109s0018, Kalax.0109s0019, Kalax.0109s0026, Kalax.0109s0042, Kalax.0109s0063, Kalax.0109s0104, Kalax.0110s0029, Kalax.0110s0040, Kalax.0110s0079, Kalax.0110s0088, Kalax.0110s0089, Kalax.0111s0044, Kalax.0111s0045, Kalax.0111s0059, Kalax.0111s0080, Kalax.0112s0048,
Kalax.0112s0057, Kalax.0112s0063, Kalax.0112s0075, Kalax.0112s0076, Kalax.0112s0096, Kalax.0113s0048, Kalax.0114s0001, Kalax.0114s0023, Kalax.0114s0037, Kalax.0114s0054, Kalax.0114s0056, Kalax.0114s0062, Kalax.0114s0069, Kalax.0114s0070, Kalax.0114s0074, Kalax.0114s0105, Kalax.0114s0115, Kalax.0114s0118, Kalax.0115s0024, Kalax.0115s0030, Kalax.0115s0036, Kalax.0115s0082, Kalax.0115s0089, Kalax.0115s0098, Kalax.0116s0028,
Kalax.0116s0063, Kalax.0116s0066, Kalax.0117s0002, Kalax.0117s0009, Kalax.0117s0034, Kalax.0117s0061, Kalax.0117s0063, Kalax.0117s0076, Kalax.0117s0084, Kalax.0118s0035, Kalax.0118s0040, Kalax.0118s0051, Kalax.0118s0058, Kalax.0118s0070, Kalax.0119s0032, Kalax.0119s0049, Kalax.0120s0030, Kalax.0120s0034, Kalax.0120s0044, Kalax.0121s0058, Kalax.0122s0008, Kalax.0122s0046, Kalax.0122s0065, Kalax.0123s0029, Kalax.0123s0050,
Kalax.0124s0070, Kalax.0125s0004, Kalax.0125s0028, Kalax.0125s0040, Kalax.0126s0015, Kalax.0126s0032, Kalax.0126s0041, Kalax.0126s0061, Kalax.0126s0063, Kalax.0126s0066, Kalax.0126s0071, Kalax.0126s0072, Kalax.0127s0010, Kalax.0127s0064, Kalax.0127s0074, Kalax.0128s0018, Kalax.0128s0019, Kalax.0128s0024, Kalax.0128s0032, Kalax.0128s0034, Kalax.0128s0042, Kalax.0128s0074, Kalax.0128s0075, Kalax.0130s0016, Kalax.0130s0038,
Kalax.0130s0041, Kalax.0130s0042, Kalax.0130s0044, Kalax.0130s0045, Kalax.0130s0048, Kalax.0130s0056, Kalax.0130s0063, Kalax.0130s0071, Kalax.0130s0085, Kalax.0131s0037, Kalax.0131s0038, Kalax.0131s0056, Kalax.0131s0063, Kalax.0131s0069, Kalax.0131s0080, Kalax.0131s0083, Kalax.0132s0013, Kalax.0132s0057, Kalax.0132s0084, Kalax.0133s0003, Kalax.0133s0016, Kalax.0133s0019, Kalax.0133s0025, Kalax.0134s0004, Kalax.0134s0016,
Kalax.0134s0020, Kalax.0134s0026, Kalax.0134s0043, Kalax.0135s0005, Kalax.0135s0008, Kalax.0135s0041, Kalax.0136s0003, Kalax.0136s0010, Kalax.0136s0029, Kalax.0136s0033, Kalax.0136s0040, Kalax.0136s0043, Kalax.0136s0044, Kalax.0136s0048, Kalax.0136s0053, Kalax.0136s0056, Kalax.0136s0058, Kalax.0136s0064, Kalax.0136s0073, Kalax.0136s0074, Kalax.0136s0077, Kalax.0136s0082, Kalax.0136s0084, Kalax.0136s0087, Kalax.0136s0094,
Kalax.0136s0095, Kalax.0136s0133, Kalax.0137s0015, Kalax.0137s0033, Kalax.0137s0042, Kalax.0137s0069, Kalax.0137s0070, Kalax.0137s0071, Kalax.0137s0072, Kalax.0138s0007, Kalax.0138s0011, Kalax.0138s0049, Kalax.0139s0032, Kalax.0139s0063, Kalax.0140s0012, Kalax.0140s0019, Kalax.0140s0032, Kalax.0140s0033, Kalax.0140s0039, Kalax.0140s0046, Kalax.0140s0053, Kalax.0140s0058, Kalax.0140s0074, Kalax.0140s0097, Kalax.0141s0038,
Kalax.0141s0042, Kalax.0142s0003, Kalax.0143s0035, Kalax.0143s0040, Kalax.0143s0047, Kalax.0144s0008, Kalax.0144s0053, Kalax.0145s0002, Kalax.0145s0032, Kalax.0145s0035, Kalax.0145s0043, Kalax.0145s0054, Kalax.0146s0002, Kalax.0146s0013, Kalax.0146s0030, Kalax.0146s0039, Kalax.0146s0046, Kalax.0146s0075, Kalax.0146s0077, Kalax.0146s0079, Kalax.0146s0082, Kalax.0146s0088, Kalax.0147s0043, Kalax.0147s0057, Kalax.0147s0058,
Kalax.0147s0066, Kalax.0148s0039, Kalax.0149s0013, Kalax.0150s0046, Kalax.0150s0050, Kalax.0150s0052, Kalax.0151s0048, Kalax.0151s0049, Kalax.0152s0004, Kalax.0152s0009, Kalax.0152s0012, Kalax.0152s0022, Kalax.0152s0032, Kalax.0152s0052, Kalax.0152s0056, Kalax.0152s0057, Kalax.0152s0093, Kalax.0153s0002, Kalax.0153s0042, Kalax.0153s0059, Kalax.0154s0006, Kalax.0154s0043, Kalax.0155s0002, Kalax.0155s0042, Kalax.0155s0057,
Kalax.0156s0029, Kalax.0156s0034, Kalax.0156s0055, Kalax.0156s0061, Kalax.0156s0063, Kalax.0156s0067, Kalax.0157s0008, Kalax.0157s0036, Kalax.0157s0044, Kalax.0157s0051, Kalax.0157s0056, Kalax.0158s0052, Kalax.0159s0011, Kalax.0159s0047, Kalax.0159s0059, Kalax.0159s0061, Kalax.0160s0028, Kalax.0160s0029, Kalax.0160s0038, Kalax.0160s0041, Kalax.0160s0045, Kalax.0160s0049, Kalax.0160s0059, Kalax.0161s0032, Kalax.0162s0010,
Kalax.0162s0034, Kalax.0162s0038, Kalax.0162s0052, Kalax.0162s0075, Kalax.0162s0103, Kalax.0162s0104, Kalax.0163s0025, Kalax.0163s0029, Kalax.0163s0030, Kalax.0163s0031, Kalax.0163s0039, Kalax.0164s0034, Kalax.0164s0052, Kalax.0164s0062, Kalax.0164s0065, Kalax.0165s0032, Kalax.0165s0041, Kalax.0165s0051, Kalax.0165s0058, Kalax.0165s0061, Kalax.0165s0063, Kalax.0166s0022, Kalax.0166s0036, Kalax.0166s0038, Kalax.0166s0054,
Kalax.0166s0065, Kalax.0166s0071, Kalax.0168s0009, Kalax.0168s0019, Kalax.0168s0033, Kalax.0168s0034, Kalax.0168s0036, Kalax.0168s0037, Kalax.0168s0063, Kalax.0169s0002, Kalax.0169s0011, Kalax.0169s0019, Kalax.0169s0026, Kalax.0169s0034, Kalax.0169s0038, Kalax.0170s0003, Kalax.0170s0013, Kalax.0170s0039, Kalax.0170s0046, Kalax.0170s0052, Kalax.0170s0059, Kalax.0170s0065, Kalax.0171s0039, Kalax.0171s0041, Kalax.0171s0044,
Kalax.0172s0002, Kalax.0172s0013, Kalax.0172s0018, Kalax.0172s0053, Kalax.0172s0071, Kalax.0173s0002, Kalax.0173s0014, Kalax.0173s0021, Kalax.0173s0035, Kalax.0174s0002, Kalax.0174s0007, Kalax.0174s0011, Kalax.0174s0012, Kalax.0174s0035, Kalax.0175s0006, Kalax.0175s0007, Kalax.0175s0012, Kalax.0176s0006, Kalax.0176s0029, Kalax.0176s0035, Kalax.0176s0038, Kalax.0176s0056, Kalax.0176s0062, Kalax.0177s0009, Kalax.0177s0019,
Kalax.0177s0021, Kalax.0177s0023, Kalax.0177s0033, Kalax.0177s0073, Kalax.0177s0083, Kalax.0177s0087, Kalax.0178s0001, Kalax.0178s0018, Kalax.0178s0028, Kalax.0178s0031, Kalax.0178s0067, Kalax.0178s0069, Kalax.0179s0006, Kalax.0179s0019, Kalax.0179s0053, Kalax.0179s0058, Kalax.0179s0073, Kalax.0179s0083, Kalax.0180s0022, Kalax.0180s0028, Kalax.0180s0031, Kalax.0180s0034, Kalax.0180s0045, Kalax.0181s0004, Kalax.0181s0047,
Kalax.0181s0070, Kalax.0181s0071, Kalax.0181s0080, Kalax.0182s0020, Kalax.0182s0021, Kalax.0182s0031, Kalax.0182s0038, Kalax.0182s0042, Kalax.0182s0069, Kalax.0182s0083, Kalax.0183s0018, Kalax.0183s0054, Kalax.0184s0025, Kalax.0185s0002, Kalax.0185s0015, Kalax.0185s0026, Kalax.0185s0050, Kalax.0185s0053, Kalax.0185s0055, Kalax.0186s0016, Kalax.0186s0017, Kalax.0186s0018, Kalax.0186s0032, Kalax.0186s0033, Kalax.0186s0034,
Kalax.0187s0003, Kalax.0187s0004, Kalax.0187s0013, Kalax.0187s0015, Kalax.0187s0017, Kalax.0187s0018, Kalax.0187s0025, Kalax.0187s0039, Kalax.0187s0045, Kalax.0188s0027, Kalax.0189s0053, Kalax.0189s0068, Kalax.0189s0072, Kalax.0189s0075, Kalax.0191s0038, Kalax.0192s0010, Kalax.0192s0023, Kalax.0192s0025, Kalax.0192s0044, Kalax.0193s0015, Kalax.0193s0018, Kalax.0193s0020, Kalax.0193s0040, Kalax.0193s0058, Kalax.0193s0063,
Kalax.0194s0027, Kalax.0194s0030, Kalax.0195s0015, Kalax.0195s0023, Kalax.0195s0024, Kalax.0195s0035, Kalax.0195s0036, Kalax.0195s0056, Kalax.0195s0059, Kalax.0195s0064, Kalax.0195s0071, Kalax.0196s0001, Kalax.0196s0002, Kalax.0196s0003, Kalax.0196s0014, Kalax.0196s0015, Kalax.0196s0028, Kalax.0196s0051, Kalax.0196s0060, Kalax.0196s0067, Kalax.0196s0083, Kalax.0196s0084, Kalax.0196s0097, Kalax.0196s0100, Kalax.0197s0017,
Kalax.0197s0048, Kalax.0198s0006, Kalax.0198s0022, Kalax.0198s0044, Kalax.0199s0048, Kalax.0199s0052, Kalax.0200s0013, Kalax.0200s0017, Kalax.0200s0029, Kalax.0201s0035, Kalax.0201s0044, Kalax.0201s0052, Kalax.0202s0009, Kalax.0202s0013, Kalax.0202s0014, Kalax.0203s0034, Kalax.0203s0051, Kalax.0203s0052, Kalax.0204s0036, Kalax.0204s0046, Kalax.0204s0048, Kalax.0204s0052, Kalax.0204s0053, Kalax.0204s0086, Kalax.0205s0003,
Kalax.0205s0022, Kalax.0205s0038, Kalax.0205s0073, Kalax.0205s0083, Kalax.0206s0002, Kalax.0206s0004, Kalax.0206s0016, Kalax.0206s0022, Kalax.0206s0046, Kalax.0206s0062, Kalax.0207s0005, Kalax.0208s0008, Kalax.0208s0038, Kalax.0209s0029, Kalax.0209s0043, Kalax.0209s0058, Kalax.0210s0005, Kalax.0210s0021, Kalax.0210s0025, Kalax.0210s0039, Kalax.0210s0047, Kalax.0210s0048, Kalax.0210s0059, Kalax.0210s0066, Kalax.0210s0069,
Kalax.0211s0013, Kalax.0211s0015, Kalax.0211s0039, Kalax.0213s0002, Kalax.0213s0003, Kalax.0213s0031, Kalax.0213s0032, Kalax.0213s0056, Kalax.0214s0002, Kalax.0214s0013, Kalax.0214s0031, Kalax.0214s0033, Kalax.0215s0004, Kalax.0215s0010, Kalax.0215s0044, Kalax.0215s0060, Kalax.0216s0013, Kalax.0217s0031, Kalax.0217s0052, Kalax.0217s0065, Kalax.0218s0011, Kalax.0218s0012, Kalax.0218s0018, Kalax.0218s0019, Kalax.0218s0028,
Kalax.0219s0004, Kalax.0219s0019, Kalax.0220s0002, Kalax.0220s0019, Kalax.0220s0046, Kalax.0220s0049, Kalax.0221s0003, Kalax.0221s0010, Kalax.0221s0013, Kalax.0221s0022, Kalax.0222s0024, Kalax.0222s0025, Kalax.0222s0035, Kalax.0223s0022, Kalax.0223s0035, Kalax.0225s0045, Kalax.0226s0013, Kalax.0226s0050, Kalax.0227s0015, Kalax.0227s0035, Kalax.0227s0049, Kalax.0227s0055, Kalax.0228s0021, Kalax.0229s0018, Kalax.0229s0028
